ecMitoYeast_batch_w_carriers (mitoYeast-GEM): Phosphatidylinositol signaling system (part 1 of 4)
Organism: Saccharomyces cerevisiae S288C
400 reactions and 23 genes.

reaction | equation | compartment | EC | gene rule | PMID
r_0074No1: 4PP-IP5 pyrophosphorylation to 4,5-PP2-IP4 (No1) | 4-diphospho-1D-myo-inositol pentakisphosphate + ATP + 2 H+ + 0.0092593 holo_prot_Q12494 -> 4,5-bis(diphospho)-1D-myo-inositol tetrakisphosphate + ADP + H2O | cytoplasm | - | KCS1 [YDR017C] | -
r_0083No1: 5-diphosphoinositol-1,2,3,4,6-pentakisphosphate synthase (No1) | ATP + H+ + myo-inositol hexakisphosphate + 0.0092593 holo_prot_Q12494 -> 5-diphospho-1D-myo-inositol pentakisphosphate + ADP | cytoplasm | - | KCS1 [YDR017C] | -
r_0093No1: 6PP-IP5 pyrophosphorylation to 5,6-PP2-IP4 (No1) | 6-diphospho-1D-myo-inositol pentakisphosphate + ATP + 2 H+ + 0.0092593 holo_prot_Q12494 -> 5,6-bis(diphospho)-1D-myo-inositol tetrakisphosphate + ADP + H2O | cytoplasm | - | KCS1 [YDR017C] | -
r_0358No1: diphosphoinositol-1,3,4,6-tetrakisphosphate synthase (No1) | ATP + 5 H+ + myo-inositol 1,3,4,5,6-pentakisphosphate + 2 phosphate + 0.0092593 holo_prot_Q12494 -> 5,6-bis(diphospho)-1D-myo-inositol tetrakisphosphate + ADP + 2 H2O | cytoplasm | - | KCS1 [YDR017C] | -
arm_r_0757: myo-inositol 1-phosphatase (arm) | 1D-myo-inositol 1-phosphate + H2O -> pmet_r_0757 | cytoplasm | - | INM2 [YDR287W] or INM1 [YHR046C] | -
r_0757No1: myo-inositol 1-phosphatase (No1) | 0.0005787 holo_prot_Q05533 + pmet_r_0757 -> myo-inositol + phosphate | cytoplasm | - | INM2 [YDR287W] | -
r_0757No2: myo-inositol 1-phosphatase (No2) | 0.0005787 holo_prot_P38710 + pmet_r_0757 -> myo-inositol + phosphate | cytoplasm | - | INM1 [YHR046C] | -
r_2828No1: phosphatidylinositol 4-kinase (1-16:0, 2-16:1), vacuolar membrane (No1) | 1-phosphatidyl-1D-myo-inositol (1-16:0, 2-16:1) [vacuolar membrane] + ATP [vacuolar membrane] + 0.00010028 holo_prot_P42951 [cytoplasm] -> H+ [vacuolar membrane] + ADP [vacuolar membrane] + 1-phosphatidyl-1D-myo-inositol 4-phosphate (1-16:0, 2-16:1) [vacuolar membrane] | several | - | LSB6 [YJL100W] | -
r_2829No1: phosphatidylinositol 4-kinase (1-16:1, 2-16:1), vacuolar membrane (No1) | ATP [vacuolar membrane] + 1-phosphatidyl-1D-myo-inositol (1-16:1, 2-16:1) [vacuolar membrane] + 0.00010028 holo_prot_P42951 [cytoplasm] -> H+ [vacuolar membrane] + ADP [vacuolar membrane] + 1-phosphatidyl-1D-myo-inositol 4-phosphate (1-16:1, 2-16:1) [vacuolar membrane] | several | - | LSB6 [YJL100W] | -
r_2830No1: phosphatidylinositol 4-kinase (1-18:0, 2-16:1), vacuolar membrane (No1) | ATP [vacuolar membrane] + 1-phosphatidyl-1D-myo-inositol (1-18:0, 2-16:1) [vacuolar membrane] + 0.00010028 holo_prot_P42951 [cytoplasm] -> H+ [vacuolar membrane] + ADP [vacuolar membrane] + 1-phosphatidyl-1D-myo-inositol 4-phosphate (1-18:0, 2-16:1) [vacuolar membrane] | several | - | LSB6 [YJL100W] | -
r_2831No1: phosphatidylinositol 4-kinase (1-18:1, 2-16:1), vacuolar membrane (No1) | ATP [vacuolar membrane] + 1-phosphatidyl-1D-myo-inositol (1-18:1, 2-16:1) [vacuolar membrane] + 0.00010028 holo_prot_P42951 [cytoplasm] -> H+ [vacuolar membrane] + ADP [vacuolar membrane] + 1-phosphatidyl-1D-myo-inositol 4-phosphate (1-18:1, 2-16:1) [vacuolar membrane] | several | - | LSB6 [YJL100W] | -
r_2832No1: phosphatidylinositol 4-kinase (1-16:0, 2-18:1), vacuolar membrane (No1) | ATP [vacuolar membrane] + 1-phosphatidyl-1D-myo-inositol (1-16:0, 2-18:1) [vacuolar membrane] + 0.00010028 holo_prot_P42951 [cytoplasm] -> H+ [vacuolar membrane] + ADP [vacuolar membrane] + 1-phosphatidyl-1D-myo-inositol 4-phosphate (1-16:0, 2-18:1) [vacuolar membrane] | several | - | LSB6 [YJL100W] | -
r_2833No1: phosphatidylinositol 4-kinase (1-16:1, 2-18:1), vacuolar membrane (No1) | ATP [vacuolar membrane] + 1-phosphatidyl-1D-myo-inositol (1-16:1, 2-18:1) [vacuolar membrane] + 0.00010028 holo_prot_P42951 [cytoplasm] -> H+ [vacuolar membrane] + ADP [vacuolar membrane] + 1-phosphatidyl-1D-myo-inositol 4-phosphate (1-16:1, 2-18:1) [vacuolar membrane] | several | - | LSB6 [YJL100W] | -
r_2834No1: phosphatidylinositol 4-kinase (1-18:0, 2-18:1), vacuolar membrane (No1) | ATP [vacuolar membrane] + 1-phosphatidyl-1D-myo-inositol (1-18:0, 2-18:1) [vacuolar membrane] + 0.00010028 holo_prot_P42951 [cytoplasm] -> H+ [vacuolar membrane] + ADP [vacuolar membrane] + 1-phosphatidyl-1D-myo-inositol 4-phosphate (1-18:0, 2-18:1) [vacuolar membrane] | several | - | LSB6 [YJL100W] | -
r_2835No1: phosphatidylinositol 4-kinase (1-18:1, 2-18:1), vacuolar membrane (No1) | ATP [vacuolar membrane] + 1-phosphatidyl-1D-myo-inositol (1-18:1, 2-18:1) [vacuolar membrane] + 0.00010028 holo_prot_P42951 [cytoplasm] -> H+ [vacuolar membrane] + ADP [vacuolar membrane] + 1-phosphatidyl-1D-myo-inositol 4-phosphate (1-18:1, 2-18:1) [vacuolar membrane] | several | - | LSB6 [YJL100W] | -
r_2844No1: phosphatidylinositol 4-kinase (1-16:0, 2-16:1), nucleus (No1) | ATP [nucleus] + 1-phosphatidyl-1D-myo-inositol (1-16:0, 2-16:1) [nucleus] + 0.00010028 holo_prot_P39104 [cytoplasm] -> ADP [nucleus] + H+ [nucleus] + 1-phosphatidyl-1D-myo-inositol 4-phosphate (1-16:0, 2-16:1) [nucleus] | several | - | PIK1 [YNL267W] | -
r_2860No1: PI 4-P 5-kinase (1-16:0, 2-16:1), nucleus (No1) | ATP [nucleus] + 1-phosphatidyl-1D-myo-inositol 4-phosphate (1-16:0, 2-16:1) [nucleus] + 0.00015525 holo_prot_P38994 [cytoplasm] -> ADP [nucleus] + H+ [nucleus] + 1-phosphatidyl-1D-myo-inositol 4,5-bisphosphate (1-16:0, 2-16:1) [nucleus] | several | - | MSS4 [YDR208W] | -
r_3090No1: PI 4,5-P2 phospholipase C (1-16:0, 2-16:1), nucleus (No1) | H2O [nucleus] + 1-phosphatidyl-1D-myo-inositol 4,5-bisphosphate (1-16:0, 2-16:1) [nucleus] + 3.2023e-07 holo_prot_P32383 [cytoplasm] -> 1D-myo-inositol 1,4,5-trisphosphate [nucleus] + H+ [nucleus] + diglyceride (1-16:0, 2-16:1) [nucleus] | several | - | PLC1 [YPL268W] | -
r_0574No1: inositol-1,4,5-triphosphate 6-kinase, nucleus (No1) | 1D-myo-inositol 1,4,5-trisphosphate [nucleus] + ATP [nucleus] + H+ [nucleus] + 2.3125e-05 holo_prot_P07250 [cytoplasm] -> 1D-myo-inositol 1,4,5,6-tetrakisphosphate [nucleus] + ADP [nucleus] | several | - | ARG82 [YDR173C] | -
r_0573No1: inositol-1,4,5,6- tetrakisphosphate 3-kinase, nucleus (No1) | 1D-myo-inositol 1,4,5,6-tetrakisphosphate [nucleus] + ATP [nucleus] + H+ [nucleus] + 2.3125e-05 holo_prot_P07250 [cytoplasm] -> ADP [nucleus] + myo-inositol 1,3,4,5,6-pentakisphosphate [nucleus] | several | - | ARG82 [YDR173C] | -
r_0571No1: inositol-1,3,4,5,6-pentakisphosphate 2-kinase (No1) | ATP [nucleus] + H+ [nucleus] + myo-inositol 1,3,4,5,6-pentakisphosphate [nucleus] + 0.00037844 holo_prot_Q06667 [cytoplasm] -> ADP [nucleus] + myo-inositol hexakisphosphate [nucleus] | several | - | IPK1 [YDR315C] | -
r_0575No1: inositol-1,4,5-trisphosphate 3-kinase, nucleus (No1) | 1D-myo-inositol 1,4,5-trisphosphate [nucleus] + ATP [nucleus] + H+ [nucleus] + 2.3125e-05 holo_prot_P07250 [cytoplasm] -> 1D-myo-inositol 1,3,4,5-tetrakisphosphate [nucleus] + ADP [nucleus] | several | - | ARG82 [YDR173C] | -
r_0572No1: inositol-1,3,4,5-triphosphate 6-kinase, nucleus (No1) | 1D-myo-inositol 1,3,4,5-tetrakisphosphate [nucleus] + ATP [nucleus] + H+ [nucleus] + 2.3125e-05 holo_prot_P07250 [cytoplasm] -> ADP [nucleus] + myo-inositol 1,3,4,5,6-pentakisphosphate [nucleus] | several | - | ARG82 [YDR173C] | -
r_2845No1: phosphatidylinositol 4-kinase (1-16:1, 2-16:1), nucleus (No1) | ATP [nucleus] + 1-phosphatidyl-1D-myo-inositol (1-16:1, 2-16:1) [nucleus] + 0.00010028 holo_prot_P39104 [cytoplasm] -> ADP [nucleus] + H+ [nucleus] + 1-phosphatidyl-1D-myo-inositol 4-phosphate (1-16:1, 2-16:1) [nucleus] | several | - | PIK1 [YNL267W] | -
r_2861No1: PI 4-P 5-kinase (1-16:1, 2-16:1), nucleus (No1) | ATP [nucleus] + 1-phosphatidyl-1D-myo-inositol 4-phosphate (1-16:1, 2-16:1) [nucleus] + 0.00015525 holo_prot_P38994 [cytoplasm] -> ADP [nucleus] + H+ [nucleus] + 1-phosphatidyl-1D-myo-inositol 4,5-bisphosphate (1-16:1, 2-16:1) [nucleus] | several | - | MSS4 [YDR208W] | -
r_3091No1: PI 4,5-P2 phospholipase C (1-16:1, 2-16:1), nucleus (No1) | H2O [nucleus] + 1-phosphatidyl-1D-myo-inositol 4,5-bisphosphate (1-16:1, 2-16:1) [nucleus] + 3.2023e-07 holo_prot_P32383 [cytoplasm] -> 1D-myo-inositol 1,4,5-trisphosphate [nucleus] + H+ [nucleus] + diglyceride (1-16:1, 2-16:1) [nucleus] | several | - | PLC1 [YPL268W] | -
r_2846No1: phosphatidylinositol 4-kinase (1-18:0, 2-16:1), nucleus (No1) | ATP [nucleus] + 1-phosphatidyl-1D-myo-inositol (1-18:0, 2-16:1) [nucleus] + 0.00010028 holo_prot_P39104 [cytoplasm] -> ADP [nucleus] + H+ [nucleus] + 1-phosphatidyl-1D-myo-inositol 4-phosphate (1-18:0, 2-16:1) [nucleus] | several | - | PIK1 [YNL267W] | -
r_2862No1: PI 4-P 5-kinase (1-18:0, 2-16:1), nucleus (No1) | ATP [nucleus] + 1-phosphatidyl-1D-myo-inositol 4-phosphate (1-18:0, 2-16:1) [nucleus] + 0.00015525 holo_prot_P38994 [cytoplasm] -> ADP [nucleus] + H+ [nucleus] + 1-phosphatidyl-1D-myo-inositol 4,5-bisphosphate (1-18:0, 2-16:1) [nucleus] | several | - | MSS4 [YDR208W] | -
r_3092No1: PI 4,5-P2 phospholipase C (1-18:0, 2-16:1), nucleus (No1) | H2O [nucleus] + 1-phosphatidyl-1D-myo-inositol 4,5-bisphosphate (1-18:0, 2-16:1) [nucleus] + 3.2023e-07 holo_prot_P32383 [cytoplasm] -> 1D-myo-inositol 1,4,5-trisphosphate [nucleus] + H+ [nucleus] + diglyceride (1-18:0, 2-16:1) [nucleus] | several | - | PLC1 [YPL268W] | -
r_2847No1: phosphatidylinositol 4-kinase (1-18:1, 2-16:1), nucleus (No1) | ATP [nucleus] + 1-phosphatidyl-1D-myo-inositol (1-18:1, 2-16:1) [nucleus] + 0.00010028 holo_prot_P39104 [cytoplasm] -> ADP [nucleus] + H+ [nucleus] + 1-phosphatidyl-1D-myo-inositol 4-phosphate (1-18:1, 2-16:1) [nucleus] | several | - | PIK1 [YNL267W] | -
r_2863No1: PI 4-P 5-kinase (1-18:1, 2-16:1), nucleus (No1) | ATP [nucleus] + 1-phosphatidyl-1D-myo-inositol 4-phosphate (1-18:1, 2-16:1) [nucleus] + 0.00015525 holo_prot_P38994 [cytoplasm] -> ADP [nucleus] + H+ [nucleus] + 1-phosphatidyl-1D-myo-inositol 4,5-bisphosphate (1-18:1, 2-16:1) [nucleus] | several | - | MSS4 [YDR208W] | -
r_3093No1: PI 4,5-P2 phospholipase C (1-18:1, 2-16:1), nucleus (No1) | H2O [nucleus] + 1-phosphatidyl-1D-myo-inositol 4,5-bisphosphate (1-18:1, 2-16:1) [nucleus] + 3.2023e-07 holo_prot_P32383 [cytoplasm] -> 1D-myo-inositol 1,4,5-trisphosphate [nucleus] + H+ [nucleus] + diglyceride (1-18:1, 2-16:1) [nucleus] | several | - | PLC1 [YPL268W] | -
r_2848No1: phosphatidylinositol 4-kinase (1-16:0, 2-18:1), nucleus (No1) | ATP [nucleus] + 1-phosphatidyl-1D-myo-inositol (1-16:0, 2-18:1) [nucleus] + 0.00010028 holo_prot_P39104 [cytoplasm] -> ADP [nucleus] + H+ [nucleus] + 1-phosphatidyl-1D-myo-inositol 4-phosphate (1-16:0, 2-18:1) [nucleus] | several | - | PIK1 [YNL267W] | -
r_2864No1: PI 4-P 5-kinase (1-16:0, 2-18:1), nucleus (No1) | ATP [nucleus] + 1-phosphatidyl-1D-myo-inositol 4-phosphate (1-16:0, 2-18:1) [nucleus] + 0.00015525 holo_prot_P38994 [cytoplasm] -> ADP [nucleus] + H+ [nucleus] + 1-phosphatidyl-1D-myo-inositol 4,5-bisphosphate (1-16:0, 2-18:1) [nucleus] | several | - | MSS4 [YDR208W] | -
r_3094No1: PI 4,5-P2 phospholipase C (1-16:0, 2-18:1), nucleus (No1) | H2O [nucleus] + 1-phosphatidyl-1D-myo-inositol 4,5-bisphosphate (1-16:0, 2-18:1) [nucleus] + 3.2023e-07 holo_prot_P32383 [cytoplasm] -> 1D-myo-inositol 1,4,5-trisphosphate [nucleus] + H+ [nucleus] + diglyceride (1-16:0, 2-18:1) [nucleus] | several | - | PLC1 [YPL268W] | -
r_2849No1: phosphatidylinositol 4-kinase (1-16:1, 2-18:1), nucleus (No1) | ATP [nucleus] + 1-phosphatidyl-1D-myo-inositol (1-16:1, 2-18:1) [nucleus] + 0.00010028 holo_prot_P39104 [cytoplasm] -> ADP [nucleus] + H+ [nucleus] + 1-phosphatidyl-1D-myo-inositol 4-phosphate (1-16:1, 2-18:1) [nucleus] | several | - | PIK1 [YNL267W] | -
r_2865No1: PI 4-P 5-kinase (1-16:1, 2-18:1), nucleus (No1) | ATP [nucleus] + 1-phosphatidyl-1D-myo-inositol 4-phosphate (1-16:1, 2-18:1) [nucleus] + 0.00015525 holo_prot_P38994 [cytoplasm] -> ADP [nucleus] + H+ [nucleus] + 1-phosphatidyl-1D-myo-inositol 4,5-bisphosphate (1-16:1, 2-18:1) [nucleus] | several | - | MSS4 [YDR208W] | -
r_3095No1: PI 4,5-P2 phospholipase C (1-16:1, 2-18:1), nucleus (No1) | H2O [nucleus] + 1-phosphatidyl-1D-myo-inositol 4,5-bisphosphate (1-16:1, 2-18:1) [nucleus] + 3.2023e-07 holo_prot_P32383 [cytoplasm] -> 1D-myo-inositol 1,4,5-trisphosphate [nucleus] + H+ [nucleus] + diglyceride (1-16:1, 2-18:1) [nucleus] | several | - | PLC1 [YPL268W] | -
r_2850No1: phosphatidylinositol 4-kinase (1-18:0, 2-18:1), nucleus (No1) | ATP [nucleus] + 1-phosphatidyl-1D-myo-inositol (1-18:0, 2-18:1) [nucleus] + 0.00010028 holo_prot_P39104 [cytoplasm] -> ADP [nucleus] + H+ [nucleus] + 1-phosphatidyl-1D-myo-inositol 4-phosphate (1-18:0, 2-18:1) [nucleus] | several | - | PIK1 [YNL267W] | -
r_2866No1: PI 4-P 5-kinase (1-18:0, 2-18:1), nucleus (No1) | ATP [nucleus] + 1-phosphatidyl-1D-myo-inositol 4-phosphate (1-18:0, 2-18:1) [nucleus] + 0.00015525 holo_prot_P38994 [cytoplasm] -> ADP [nucleus] + H+ [nucleus] + 1-phosphatidyl-1D-myo-inositol 4,5-bisphosphate (1-18:0, 2-18:1) [nucleus] | several | - | MSS4 [YDR208W] | -
r_3096No1: PI 4,5-P2 phospholipase C (1-18:0, 2-18:1), nucleus (No1) | H2O [nucleus] + 1-phosphatidyl-1D-myo-inositol 4,5-bisphosphate (1-18:0, 2-18:1) [nucleus] + 3.2023e-07 holo_prot_P32383 [cytoplasm] -> 1D-myo-inositol 1,4,5-trisphosphate [nucleus] + H+ [nucleus] + diglyceride (1-18:0, 2-18:1) [nucleus] | several | - | PLC1 [YPL268W] | -
r_2851No1: phosphatidylinositol 4-kinase (1-18:1, 2-18:1), nucleus (No1) | ATP [nucleus] + 1-phosphatidyl-1D-myo-inositol (1-18:1, 2-18:1) [nucleus] + 0.00010028 holo_prot_P39104 [cytoplasm] -> ADP [nucleus] + H+ [nucleus] + 1-phosphatidyl-1D-myo-inositol 4-phosphate (1-18:1, 2-18:1) [nucleus] | several | - | PIK1 [YNL267W] | -
r_2867No1: PI 4-P 5-kinase (1-18:1, 2-18:1), nucleus (No1) | ATP [nucleus] + 1-phosphatidyl-1D-myo-inositol 4-phosphate (1-18:1, 2-18:1) [nucleus] + 0.00015525 holo_prot_P38994 [cytoplasm] -> ADP [nucleus] + H+ [nucleus] + 1-phosphatidyl-1D-myo-inositol 4,5-bisphosphate (1-18:1, 2-18:1) [nucleus] | several | - | MSS4 [YDR208W] | -
r_3097No1: PI 4,5-P2 phospholipase C (1-18:1, 2-18:1), nucleus (No1) | H2O [nucleus] + 1-phosphatidyl-1D-myo-inositol 4,5-bisphosphate (1-18:1, 2-18:1) [nucleus] + 3.2023e-07 holo_prot_P32383 [cytoplasm] -> 1D-myo-inositol 1,4,5-trisphosphate [nucleus] + H+ [nucleus] + diglyceride (1-18:1, 2-18:1) [nucleus] | several | - | PLC1 [YPL268W] | -
r_2852No1: phosphatidylinositol 3-kinase (1-16:0, 2-16:1), vacuolar membrane (No1) | 1-phosphatidyl-1D-myo-inositol (1-16:0, 2-16:1) [vacuolar membrane] + ATP [vacuolar membrane] + 1.7361 holo_prot_P22219 [cytoplasm] + 1.7361 holo_prot_P22543 [cytoplasm] -> H+ [vacuolar membrane] + ADP [vacuolar membrane] + 1-phosphatidyl-1D-myo-inositol 3-phosphate (1-16:0, 2-16:1) [vacuolar membrane] | several | - | VPS15 [YBR097W] and VPS34 [YLR240W] | -
r_2876No1: PI 3-P 5-kinase (1-16:0, 2-16:1), vacuolar membrane (No1) | ATP [vacuolar membrane] + 1-phosphatidyl-1D-myo-inositol 3-phosphate (1-16:0, 2-16:1) [vacuolar membrane] + 4.9781e-06 holo_prot_P34756 [cytoplasm] -> H+ [vacuolar membrane] + ADP [vacuolar membrane] + 1-phosphatidyl-1D-myo-inositol 3,5-bisphosphate (1-16:0, 2-16:1) [vacuolar membrane] | several | - | FAB1 [YFR019W] | -
r_2853No1: phosphatidylinositol 3-kinase (1-16:1, 2-16:1), vacuolar membrane (No1) | ATP [vacuolar membrane] + 1-phosphatidyl-1D-myo-inositol (1-16:1, 2-16:1) [vacuolar membrane] + 1.7361 holo_prot_P22219 [cytoplasm] + 1.7361 holo_prot_P22543 [cytoplasm] -> H+ [vacuolar membrane] + ADP [vacuolar membrane] + 1-phosphatidyl-1D-myo-inositol 3-phosphate (1-16:1, 2-16:1) [vacuolar membrane] | several | - | VPS15 [YBR097W] and VPS34 [YLR240W] | -
r_2877No1: PI 3-P 5-kinase (1-16:1, 2-16:1), vacuolar membrane (No1) | ATP [vacuolar membrane] + 1-phosphatidyl-1D-myo-inositol 3-phosphate (1-16:1, 2-16:1) [vacuolar membrane] + 4.9781e-06 holo_prot_P34756 [cytoplasm] -> H+ [vacuolar membrane] + ADP [vacuolar membrane] + 1-phosphatidyl-1D-myo-inositol 3,5-bisphosphate (1-16:1, 2-16:1) [vacuolar membrane] | several | - | FAB1 [YFR019W] | -
r_2854No1: phosphatidylinositol 3-kinase (1-18:0, 2-16:1), vacuolar membrane (No1) | ATP [vacuolar membrane] + 1-phosphatidyl-1D-myo-inositol (1-18:0, 2-16:1) [vacuolar membrane] + 1.7361 holo_prot_P22219 [cytoplasm] + 1.7361 holo_prot_P22543 [cytoplasm] -> H+ [vacuolar membrane] + ADP [vacuolar membrane] + 1-phosphatidyl-1D-myo-inositol 3-phosphate (1-18:0, 2-16:1) [vacuolar membrane] | several | - | VPS15 [YBR097W] and VPS34 [YLR240W] | -
r_2878No1: PI 3-P 5-kinase (1-18:0, 2-16:1), vacuolar membrane (No1) | ATP [vacuolar membrane] + 1-phosphatidyl-1D-myo-inositol 3-phosphate (1-18:0, 2-16:1) [vacuolar membrane] + 4.9781e-06 holo_prot_P34756 [cytoplasm] -> H+ [vacuolar membrane] + ADP [vacuolar membrane] + 1-phosphatidyl-1D-myo-inositol 3,5-bisphosphate (1-18:0, 2-16:1) [vacuolar membrane] | several | - | FAB1 [YFR019W] | -
r_2855No1: phosphatidylinositol 3-kinase (1-18:1, 2-16:1), vacuolar membrane (No1) | ATP [vacuolar membrane] + 1-phosphatidyl-1D-myo-inositol (1-18:1, 2-16:1) [vacuolar membrane] + 1.7361 holo_prot_P22219 [cytoplasm] + 1.7361 holo_prot_P22543 [cytoplasm] -> H+ [vacuolar membrane] + ADP [vacuolar membrane] + 1-phosphatidyl-1D-myo-inositol 3-phosphate (1-18:1, 2-16:1) [vacuolar membrane] | several | - | VPS15 [YBR097W] and VPS34 [YLR240W] | -
r_2879No1: PI 3-P 5-kinase (1-18:1, 2-16:1), vacuolar membrane (No1) | ATP [vacuolar membrane] + 1-phosphatidyl-1D-myo-inositol 3-phosphate (1-18:1, 2-16:1) [vacuolar membrane] + 4.9781e-06 holo_prot_P34756 [cytoplasm] -> H+ [vacuolar membrane] + ADP [vacuolar membrane] + 1-phosphatidyl-1D-myo-inositol 3,5-bisphosphate (1-18:1, 2-16:1) [vacuolar membrane] | several | - | FAB1 [YFR019W] | -
r_2856No1: phosphatidylinositol 3-kinase (1-16:0, 2-18:1), vacuolar membrane (No1) | ATP [vacuolar membrane] + 1-phosphatidyl-1D-myo-inositol (1-16:0, 2-18:1) [vacuolar membrane] + 1.7361 holo_prot_P22219 [cytoplasm] + 1.7361 holo_prot_P22543 [cytoplasm] -> H+ [vacuolar membrane] + ADP [vacuolar membrane] + 1-phosphatidyl-1D-myo-inositol 3-phosphate (1-16:0, 2-18:1) [vacuolar membrane] | several | - | VPS15 [YBR097W] and VPS34 [YLR240W] | -
r_2880No1: PI 3-P 5-kinase (1-16:0, 2-18:1), vacuolar membrane (No1) | ATP [vacuolar membrane] + 1-phosphatidyl-1D-myo-inositol 3-phosphate (1-16:0, 2-18:1) [vacuolar membrane] + 4.9781e-06 holo_prot_P34756 [cytoplasm] -> H+ [vacuolar membrane] + ADP [vacuolar membrane] + 1-phosphatidyl-1D-myo-inositol 3,5-bisphosphate (1-16:0, 2-18:1) [vacuolar membrane] | several | - | FAB1 [YFR019W] | -
r_2857No1: phosphatidylinositol 3-kinase (1-16:1, 2-18:1), vacuolar membrane (No1) | ATP [vacuolar membrane] + 1-phosphatidyl-1D-myo-inositol (1-16:1, 2-18:1) [vacuolar membrane] + 1.7361 holo_prot_P22219 [cytoplasm] + 1.7361 holo_prot_P22543 [cytoplasm] -> H+ [vacuolar membrane] + ADP [vacuolar membrane] + 1-phosphatidyl-1D-myo-inositol 3-phosphate (1-16:1, 2-18:1) [vacuolar membrane] | several | - | VPS15 [YBR097W] and VPS34 [YLR240W] | -
r_2881No1: PI 3-P 5-kinase (1-16:1, 2-18:1), vacuolar membrane (No1) | ATP [vacuolar membrane] + 1-phosphatidyl-1D-myo-inositol 3-phosphate (1-16:1, 2-18:1) [vacuolar membrane] + 4.9781e-06 holo_prot_P34756 [cytoplasm] -> H+ [vacuolar membrane] + ADP [vacuolar membrane] + 1-phosphatidyl-1D-myo-inositol 3,5-bisphosphate (1-16:1, 2-18:1) [vacuolar membrane] | several | - | FAB1 [YFR019W] | -
r_2858No1: phosphatidylinositol 3-kinase (1-18:0, 2-18:1), vacuolar membrane (No1) | ATP [vacuolar membrane] + 1-phosphatidyl-1D-myo-inositol (1-18:0, 2-18:1) [vacuolar membrane] + 1.7361 holo_prot_P22219 [cytoplasm] + 1.7361 holo_prot_P22543 [cytoplasm] -> H+ [vacuolar membrane] + ADP [vacuolar membrane] + 1-phosphatidyl-1D-myo-inositol 3-phosphate (1-18:0, 2-18:1) [vacuolar membrane] | several | - | VPS15 [YBR097W] and VPS34 [YLR240W] | -
r_2882No1: PI 3-P 5-kinase (1-18:0, 2-18:1), vacuolar membrane (No1) | ATP [vacuolar membrane] + 1-phosphatidyl-1D-myo-inositol 3-phosphate (1-18:0, 2-18:1) [vacuolar membrane] + 4.9781e-06 holo_prot_P34756 [cytoplasm] -> H+ [vacuolar membrane] + ADP [vacuolar membrane] + 1-phosphatidyl-1D-myo-inositol 3,5-bisphosphate (1-18:0, 2-18:1) [vacuolar membrane] | several | - | FAB1 [YFR019W] | -
r_2859No1: phosphatidylinositol 3-kinase (1-18:1, 2-18:1), vacuolar membrane (No1) | ATP [vacuolar membrane] + 1-phosphatidyl-1D-myo-inositol (1-18:1, 2-18:1) [vacuolar membrane] + 1.7361 holo_prot_P22219 [cytoplasm] + 1.7361 holo_prot_P22543 [cytoplasm] -> H+ [vacuolar membrane] + ADP [vacuolar membrane] + 1-phosphatidyl-1D-myo-inositol 3-phosphate (1-18:1, 2-18:1) [vacuolar membrane] | several | - | VPS15 [YBR097W] and VPS34 [YLR240W] | -
r_2883No1: PI 3-P 5-kinase (1-18:1, 2-18:1), vacuolar membrane (No1) | ATP [vacuolar membrane] + 1-phosphatidyl-1D-myo-inositol 3-phosphate (1-18:1, 2-18:1) [vacuolar membrane] + 4.9781e-06 holo_prot_P34756 [cytoplasm] -> H+ [vacuolar membrane] + ADP [vacuolar membrane] + 1-phosphatidyl-1D-myo-inositol 3,5-bisphosphate (1-18:1, 2-18:1) [vacuolar membrane] | several | - | FAB1 [YFR019W] | -
r_3082No1: PI 4,5-P2 phospholipase C (1-16:0, 2-16:1), cytoplasm (No1) | H2O + 1-phosphatidyl-1D-myo-inositol 4,5-bisphosphate (1-16:0, 2-16:1) + 3.2023e-07 holo_prot_P32383 -> H+ + diglyceride (1-16:0, 2-16:1) + 1D-myo-inositol 1,4,5-trisphosphate | cytoplasm | - | PLC1 [YPL268W] | -
r_3083No1: PI 4,5-P2 phospholipase C (1-16:1, 2-16:1), cytoplasm (No1) | H2O + 1-phosphatidyl-1D-myo-inositol 4,5-bisphosphate (1-16:1, 2-16:1) + 3.2023e-07 holo_prot_P32383 -> H+ + 1D-myo-inositol 1,4,5-trisphosphate + diglyceride (1-16:1, 2-16:1) | cytoplasm | - | PLC1 [YPL268W] | -
r_3084No1: PI 4,5-P2 phospholipase C (1-18:0, 2-16:1), cytoplasm (No1) | H2O + 1-phosphatidyl-1D-myo-inositol 4,5-bisphosphate (1-18:0, 2-16:1) + 3.2023e-07 holo_prot_P32383 -> H+ + 1D-myo-inositol 1,4,5-trisphosphate + diglyceride (1-18:0, 2-16:1) | cytoplasm | - | PLC1 [YPL268W] | -
r_3085No1: PI 4,5-P2 phospholipase C (1-18:1, 2-16:1), cytoplasm (No1) | H2O + 1-phosphatidyl-1D-myo-inositol 4,5-bisphosphate (1-18:1, 2-16:1) + 3.2023e-07 holo_prot_P32383 -> H+ + 1D-myo-inositol 1,4,5-trisphosphate + diglyceride (1-18:1, 2-16:1) | cytoplasm | - | PLC1 [YPL268W] | -
r_3086No1: PI 4,5-P2 phospholipase C (1-16:0, 2-18:1), cytoplasm (No1) | H2O + 1-phosphatidyl-1D-myo-inositol 4,5-bisphosphate (1-16:0, 2-18:1) + 3.2023e-07 holo_prot_P32383 -> H+ + 1D-myo-inositol 1,4,5-trisphosphate + diglyceride (1-16:0, 2-18:1) | cytoplasm | - | PLC1 [YPL268W] | -
r_3087No1: PI 4,5-P2 phospholipase C (1-16:1, 2-18:1), cytoplasm (No1) | H2O + 1-phosphatidyl-1D-myo-inositol 4,5-bisphosphate (1-16:1, 2-18:1) + 3.2023e-07 holo_prot_P32383 -> H+ + 1D-myo-inositol 1,4,5-trisphosphate + diglyceride (1-16:1, 2-18:1) | cytoplasm | - | PLC1 [YPL268W] | -
r_3088No1: PI 4,5-P2 phospholipase C (1-18:0, 2-18:1), cytoplasm (No1) | H2O + 1-phosphatidyl-1D-myo-inositol 4,5-bisphosphate (1-18:0, 2-18:1) + 3.2023e-07 holo_prot_P32383 -> H+ + 1D-myo-inositol 1,4,5-trisphosphate + diglyceride (1-18:0, 2-18:1) | cytoplasm | - | PLC1 [YPL268W] | -
r_3089No1: PI 4,5-P2 phospholipase C (1-18:1, 2-18:1), cytoplasm (No1) | H2O + 1-phosphatidyl-1D-myo-inositol 4,5-bisphosphate (1-18:1, 2-18:1) + 3.2023e-07 holo_prot_P32383 -> H+ + 1D-myo-inositol 1,4,5-trisphosphate + diglyceride (1-18:1, 2-18:1) | cytoplasm | - | PLC1 [YPL268W] | -
r_3128No1: PI 3-P phosphatase (1-16:0, 2-16:1), ER membrane (No1) | H2O [endoplasmic reticulum membrane] + 1-phosphatidyl-1D-myo-inositol 3-phosphate (1-16:0, 2-16:1) [endoplasmic reticulum membrane] + 3.3347e-07 holo_prot_P32368 [cytoplasm] -> phosphate [endoplasmic reticulum membrane] + 1-phosphatidyl-1D-myo-inositol (1-16:0, 2-16:1) [endoplasmic reticulum membrane] | several | - | SAC1 [YKL212W] | -
r_3129No1: PI 3-P phosphatase (1-16:1, 2-16:1), ER membrane (No1) | H2O [endoplasmic reticulum membrane] + 1-phosphatidyl-1D-myo-inositol 3-phosphate (1-16:1, 2-16:1) [endoplasmic reticulum membrane] + 3.3347e-07 holo_prot_P32368 [cytoplasm] -> phosphate [endoplasmic reticulum membrane] + 1-phosphatidyl-1D-myo-inositol (1-16:1, 2-16:1) [endoplasmic reticulum membrane] | several | - | SAC1 [YKL212W] | -
r_3130No1: PI 3-P phosphatase (1-18:0, 2-16:1), ER membrane (No1) | H2O [endoplasmic reticulum membrane] + 1-phosphatidyl-1D-myo-inositol 3-phosphate (1-18:0, 2-16:1) [endoplasmic reticulum membrane] + 3.3347e-07 holo_prot_P32368 [cytoplasm] -> phosphate [endoplasmic reticulum membrane] + 1-phosphatidyl-1D-myo-inositol (1-18:0, 2-16:1) [endoplasmic reticulum membrane] | several | - | SAC1 [YKL212W] | -
r_3131No1: PI 3-P phosphatase (1-18:1, 2-16:1), ER membrane (No1) | H2O [endoplasmic reticulum membrane] + 1-phosphatidyl-1D-myo-inositol 3-phosphate (1-18:1, 2-16:1) [endoplasmic reticulum membrane] + 3.3347e-07 holo_prot_P32368 [cytoplasm] -> phosphate [endoplasmic reticulum membrane] + 1-phosphatidyl-1D-myo-inositol (1-18:1, 2-16:1) [endoplasmic reticulum membrane] | several | - | SAC1 [YKL212W] | -
r_3132No1: PI 3-P phosphatase (1-16:0, 2-18:1), ER membrane (No1) | H2O [endoplasmic reticulum membrane] + 1-phosphatidyl-1D-myo-inositol 3-phosphate (1-16:0, 2-18:1) [endoplasmic reticulum membrane] + 3.3347e-07 holo_prot_P32368 [cytoplasm] -> phosphate [endoplasmic reticulum membrane] + 1-phosphatidyl-1D-myo-inositol (1-16:0, 2-18:1) [endoplasmic reticulum membrane] | several | - | SAC1 [YKL212W] | -
r_3133No1: PI 3-P phosphatase (1-16:1, 2-18:1), ER membrane (No1) | H2O [endoplasmic reticulum membrane] + 1-phosphatidyl-1D-myo-inositol 3-phosphate (1-16:1, 2-18:1) [endoplasmic reticulum membrane] + 3.3347e-07 holo_prot_P32368 [cytoplasm] -> phosphate [endoplasmic reticulum membrane] + 1-phosphatidyl-1D-myo-inositol (1-16:1, 2-18:1) [endoplasmic reticulum membrane] | several | - | SAC1 [YKL212W] | -
r_3134No1: PI 3-P phosphatase (1-18:0, 2-18:1), ER membrane (No1) | H2O [endoplasmic reticulum membrane] + 1-phosphatidyl-1D-myo-inositol 3-phosphate (1-18:0, 2-18:1) [endoplasmic reticulum membrane] + 3.3347e-07 holo_prot_P32368 [cytoplasm] -> phosphate [endoplasmic reticulum membrane] + 1-phosphatidyl-1D-myo-inositol (1-18:0, 2-18:1) [endoplasmic reticulum membrane] | several | - | SAC1 [YKL212W] | -
r_3135No1: PI 3-P phosphatase (1-18:1, 2-18:1), ER membrane (No1) | H2O [endoplasmic reticulum membrane] + 1-phosphatidyl-1D-myo-inositol 3-phosphate (1-18:1, 2-18:1) [endoplasmic reticulum membrane] + 3.3347e-07 holo_prot_P32368 [cytoplasm] -> phosphate [endoplasmic reticulum membrane] + 1-phosphatidyl-1D-myo-inositol (1-18:1, 2-18:1) [endoplasmic reticulum membrane] | several | - | SAC1 [YKL212W] | -
r_3136No1: PI 3-P phosphatase (1-16:0, 2-16:1), Golgi membrane (No1) | H2O [Golgi membrane] + 1-phosphatidyl-1D-myo-inositol 3-phosphate (1-16:0, 2-16:1) [Golgi membrane] + 3.3347e-07 holo_prot_P32368 [cytoplasm] -> phosphate [Golgi membrane] + 1-phosphatidyl-1D-myo-inositol (1-16:0, 2-16:1) [Golgi membrane] | several | - | SAC1 [YKL212W] | -
r_2836No1: phosphatidylinositol 4-kinase (1-16:0, 2-16:1), Golgi membrane (No1) | 1-phosphatidyl-1D-myo-inositol (1-16:0, 2-16:1) [Golgi membrane] + ATP [Golgi membrane] + 0.00010028 holo_prot_P39104 [cytoplasm] + 0.00010028 holo_prot_Q06389 [cytoplasm] -> H+ [Golgi membrane] + ADP [Golgi membrane] + 1-phosphatidyl-1D-myo-inositol 4-phosphate (1-16:0, 2-16:1) [Golgi membrane] | several | - | FRQ1 [YDR373W] and PIK1 [YNL267W] | -
r_3168No1: PI 4-P phosphatase (1-16:0, 2-16:1), Golgi membrane (No1) | H2O [Golgi membrane] + 1-phosphatidyl-1D-myo-inositol 4-phosphate (1-16:0, 2-16:1) [Golgi membrane] + 3.3347e-07 holo_prot_P32368 [cytoplasm] -> phosphate [Golgi membrane] + 1-phosphatidyl-1D-myo-inositol (1-16:0, 2-16:1) [Golgi membrane] | several | - | SAC1 [YKL212W] | -
r_3137No1: PI 3-P phosphatase (1-16:1, 2-16:1), Golgi membrane (No1) | H2O [Golgi membrane] + 1-phosphatidyl-1D-myo-inositol 3-phosphate (1-16:1, 2-16:1) [Golgi membrane] + 3.3347e-07 holo_prot_P32368 [cytoplasm] -> phosphate [Golgi membrane] + 1-phosphatidyl-1D-myo-inositol (1-16:1, 2-16:1) [Golgi membrane] | several | - | SAC1 [YKL212W] | -
r_2837No1: phosphatidylinositol 4-kinase (1-16:1, 2-16:1), Golgi membrane (No1) | ATP [Golgi membrane] + 1-phosphatidyl-1D-myo-inositol (1-16:1, 2-16:1) [Golgi membrane] + 0.00010028 holo_prot_P39104 [cytoplasm] + 0.00010028 holo_prot_Q06389 [cytoplasm] -> H+ [Golgi membrane] + ADP [Golgi membrane] + 1-phosphatidyl-1D-myo-inositol 4-phosphate (1-16:1, 2-16:1) [Golgi membrane] | several | - | FRQ1 [YDR373W] and PIK1 [YNL267W] | -
r_3169No1: PI 4-P phosphatase (1-16:1, 2-16:1), Golgi membrane (No1) | H2O [Golgi membrane] + 1-phosphatidyl-1D-myo-inositol 4-phosphate (1-16:1, 2-16:1) [Golgi membrane] + 3.3347e-07 holo_prot_P32368 [cytoplasm] -> phosphate [Golgi membrane] + 1-phosphatidyl-1D-myo-inositol (1-16:1, 2-16:1) [Golgi membrane] | several | - | SAC1 [YKL212W] | -
r_3138No1: PI 3-P phosphatase (1-18:0, 2-16:1), Golgi membrane (No1) | H2O [Golgi membrane] + 1-phosphatidyl-1D-myo-inositol 3-phosphate (1-18:0, 2-16:1) [Golgi membrane] + 3.3347e-07 holo_prot_P32368 [cytoplasm] -> phosphate [Golgi membrane] + 1-phosphatidyl-1D-myo-inositol (1-18:0, 2-16:1) [Golgi membrane] | several | - | SAC1 [YKL212W] | -
r_2838No1: phosphatidylinositol 4-kinase (1-18:0, 2-16:1), Golgi membrane (No1) | ATP [Golgi membrane] + 1-phosphatidyl-1D-myo-inositol (1-18:0, 2-16:1) [Golgi membrane] + 0.00010028 holo_prot_P39104 [cytoplasm] + 0.00010028 holo_prot_Q06389 [cytoplasm] -> H+ [Golgi membrane] + ADP [Golgi membrane] + 1-phosphatidyl-1D-myo-inositol 4-phosphate (1-18:0, 2-16:1) [Golgi membrane] | several | - | FRQ1 [YDR373W] and PIK1 [YNL267W] | -
r_3170No1: PI 4-P phosphatase (1-18:0, 2-16:1), Golgi membrane (No1) | H2O [Golgi membrane] + 1-phosphatidyl-1D-myo-inositol 4-phosphate (1-18:0, 2-16:1) [Golgi membrane] + 3.3347e-07 holo_prot_P32368 [cytoplasm] -> phosphate [Golgi membrane] + 1-phosphatidyl-1D-myo-inositol (1-18:0, 2-16:1) [Golgi membrane] | several | - | SAC1 [YKL212W] | -